Target: A0A8I6A943
Organism: Rattus norvegicus (translated from human by orthology)
Evidence: text mining, prediction, high-throughput screens or automatic expansion of pathway diagrams; not curated as such by hand
Identifier: A0A8I6A943

Text-mined or predicted regulation:
- Transcription factors without a cited paper, each regulates transcription of A0A8I6A943: A0A8I5ZMQ8, A6IHU9, E2f4, Esr1, Ets1, Fos, Foxa1, Gata2, Gata3, Hnf4a, Prdm14, Runx1, Tfap2c [PAZAR, DoRothEA confidence D]; Gata1 [ENCODE-proximal]; Hmbox1, Maff, Mafg, Onecut1, Smad1 [ReMap, DoRothEA confidence D]